Menaquinone biosynthesis in Spongiibacter nanhainus

Class: Quinol/quinone metabolism. Proteins placed by automatic annotation (unreviewed entries).

Sub-pathway: menaquinol from 1,4-dihydroxy-2-naphthoate
Step 2 of 2: demethylmenaquinone methyltransferase (EC 2.1.1.163); 2-methoxy-6-polyprenyl-1,4-benzoquinol methylase (EC 2.1.1.201). Genes: ubiE (I6N98_03625, A0A7T4R1Y1)
  a 2-demethylmenaquinol + S-adenosyl-L-methionine = a menaquinol + S-adenosyl-L-homocysteine + H(+) [RHEA:42640]
  a 2-methoxy-6-(all-trans-polyprenyl)benzene-1,4-diol + S-adenosyl-L-methionine = a 5-methoxy-2-methyl-3-(all-trans-polyprenyl)benzene-1,4-diol + S-adenosyl-L-homocysteine + H(+) [RHEA:28286]

Not placed at a step:
Other members. Genes: I6N98_04660 (A0A7T4R2A6)
